Organism: Darwinula stevensoni. Proteins placed by automatic annotation (unreviewed entries).

Sub-pathway: isopentenyl diphosphate from 1-deoxy-D-xylulose 5-phosphate
Step 1 of 6: 1-deoxy-D-xylulose-5-phosphate reductoisomerase (EC 1.1.1.267). Genes: DSTB1V02_LOCUS14014 (A0A7R9AHJ3), DSTB1V02_LOCUS13643 (A0A7R9FSZ0)
  2-C-methyl-D-erythritol 4-phosphate + NADP(+) = 1-deoxy-D-xylulose 5-phosphate + NADPH + H(+) [RHEA:13717]

Pathway: isopentenyl diphosphate biosynthesis via DXP pathway (isoprenoid biosynthesis) in Darwinula stevensoni.
